One subsystem of 2763061.3 (emmamglass/ProbioticsAndWomensHealth), a genome-scale metabolic model of Roseburia lenta: 20 reactions and 21 genes.
The model file names no subsystems; reactions are grouped by the subsystem or pathway that their identifiers have in BiGG, VMH, KEGG or MetaCyc, so a group may be only a fragment of its pathway.
Identifiers like dva:DAD186_08130 are KEGG genes, often of other species, which seem to stand in for this genome's matching genes.

1. Creatine amidinohydrolase, EC 3.5.3.3
   Creatine + H2O -> Urea + Sarcosine  (cytosol)
   Genes: dva:DAD186_08130

2. SARCOX-RXN, EC 1.5.3.1
   H2O + O2 + Sarcosine -> H2O2 + Glycine + Formaldehyde  (cytosol)
   Genes: ctc:CTC_02435

3. 5,10-Methylenetetrahydrofolate:glycine hydroxymethyltransferase, EC 2.1.2.1
   L-Serine + Tetrahydrofolate <-> H2O + Glycine + 5-10-Methylenetetrahydrofolate  (cytosol)
   Genes: pxv:FXF36_05570

4. Glycine Transaminase, EC 2.6.1.4, 2.6.1.44
   L-Glutamate + Glyoxalate <-> 2-Oxoglutarate + Glycine  (cytosol)
   Genes: rbg:BG454_05610

5. 3Php Transaminase, EC 2.6.1.52
   2-Oxoglutarate + phosphoserine <-> L-Glutamate + 3-Phosphonooxypyruvate  (cytosol)
   Genes: rim:ROI_13140

6. Phosphoglycerate Dehydrogenase, EC 1.1.1.95
   3-Phosphoglycerate + NAD <-> 3-Phosphonooxypyruvate + NADH + H+  (cytosol)
   Genes: pxv:FXF36_01480

7. Serine--Glyoxylate Aminotransferase, EC 2.6.1.45
   Glyoxalate + L-Serine <-> Glycine + Hydroxypyruvate  (cytosol)
   Genes: rbg:BG454_05610

8. D-Glycerate Dehydrogenase, EC 1.1.1.26, 1.1.1.29, 1.1.1.81
   NAD + Glycerate <-> Hydroxypyruvate + NADH + H+  (cytosol)
   Genes: nge:Natgr_2463 or bfi:CIY_29910

9. Serine--Pyruvate Aminotransferase, EC 2.6.1.51
   Pyruvate + L-Serine <-> L-Alanine + Hydroxypyruvate  (cytosol)
   Genes: rbg:BG454_05610

10. L-O-Phosphoserine phosphohydrolase, EC 3.1.3.3
   phosphoserine + H2O -> Phosphate + L-Serine  (cytosol)
   Genes: eel:EUBELI_20125 or fpl:Ferp_0598 or prag:EKN56_19555

11. L-Serine Ammonia-Lyase, EC 4.2.1.13, 4.3.1.17, 4.3.1.19
   L-Serine -> Pyruvate + NH3  (cytosol)
   Genes: era:ERE_15820 or rix:RO1_42660 or eel:EUBELI_20338

12. Tryptophan Synthase, EC 4.2.1.20
   L-Serine + Indoleglycerol phosphate <-> H2O + L-Tryptophan + Glyceraldehyde3-phosphate  (cytosol)
   Genes: rix:RO1_08030

13. ATP:L-homoserine O-phosphotransferase, EC 2.7.1.39
   ATP + L-Homoserine -> ADP + H+ + O-Phospho-L-homoserine  (cytosol)
   Genes: eel:EUBELI_20125

14. O-Phospho-L-homoserine phospho-lyase (adding water), EC 4.2.3.1, 4.2.99.2
   O-Phospho-L-homoserine + H2O -> L-Threonine + Phosphate  (cytosol)
   Genes: rix:RO1_15390

15. L-serine dehydratase, EC 4.3.1.19
   L-Threonine -> NH3 + 2-Oxobutyrate  (cytosol)
   Genes: era:ERE_15820

16. R09800, EC 3.5.4.44
   Ectoine + H2O <-> (2S)-2-acetamido-4-aminobutanoate  (cytosol)
   Genes: hml:HmaOT1_18505

17. Aspartate Kinase, EC 2.7.2.4
   ATP + L-Aspartate <-> ADP + 4-Phospho-L-aspartate  (cytosol)
   Genes: ere:EUBREC_2796

18. Aspartate-Semialdehyde Dehydrogenase, EC 1.2.1.11
   4-Phospho-L-aspartate + NADPH + H+ <-> L-Aspartate4-semialdehyde + NADP + Phosphate  (cytosol)
   Genes: kci:CKCE_0405 or ert:EUR_17310

19. Homoserine Dehydrogenase, EC 1.1.1.3
   NAD + L-Homoserine <-> NADH + H+ + L-Aspartate4-semialdehyde  (cytosol)
   Genes: rix:RO1_16460

20. Homoserine Dehydrogenase, EC 1.1.1.3
   NADP + L-Homoserine <-> NADPH + H+ + L-Aspartate4-semialdehyde  (cytosol)
   Genes: rix:RO1_16460

Genes: rix:RO1_15390, era:ERE_15820, rix:RO1_42660, eel:EUBELI_20338, dva:DAD186_08130, eel:EUBELI_20125, fpl:Ferp_0598, prag:EKN56_19555, hml:HmaOT1_18505, rix:RO1_08030, ctc:CTC_02435, pxv:FXF36_01480, kci:CKCE_0405, ert:EUR_17310, pxv:FXF36_05570, nge:Natgr_2463, bfi:CIY_29910, ere:EUBREC_2796, rbg:BG454_05610, rim:ROI_13140, rix:RO1_16460

Subsystem: Glycine, serine and threonine metabolism